EMBL GEMs Kordiimonas lacus S3 22: Cofactor and Prosthetic Group Biosynthesis
Organism: Kordiimonas lacus S3 22
128 reactions and 111 genes.
The model file names no subsystems; reactions are grouped by the subsystem or pathway that their identifiers have in BiGG, VMH, KEGG or MetaCyc, so a group may be only a fragment of its pathway.

1. 4-amino-4-deoxychorismate synthase, EC 2.6.1.85
   Chorismate + L-Glutamine => 4-amino-4-deoxychorismate + L-Glutamate  (cytosol)
   Genes: WP_074519351.1

2. 4-aminobenzoate synthase, EC 4.1.3.38
   4-amino-4-deoxychorismate => 4-Aminobenzoate + H+ + Pyruvate  (cytosol)
   Genes: WP_068306471.1 or WP_074519351.1

3. Dihydropteroate synthase, EC 2.5.1.15
   4-Aminobenzoate + 6-hydroxymethyl-dihydropterin pyrophosphate => Dihydropteroate + Diphosphate  (cytosol)
   Genes: WP_068305270.1

4. Dihydrofolate synthase, EC 6.3.2.17
   ATP + Dihydropteroate + L-Glutamate => ADP + 7,8-Dihydrofolate + H+ + Phosphate  (cytosol)
   Genes: WP_082714425.1

5. Dihydrofolate reductase, EC 1.5.1.3
   7,8-Dihydrofolate + H+ + NADPH <=> NADP+ + 5,6,7,8-Tetrahydrofolate  (cytosol)
   Genes: WP_068307199.1

6. 1-deoxy-D-xylulose 5-phosphate synthase, EC 2.2.1.7
   Glyceraldehyde 3-phosphate + H+ + Pyruvate => CO2 + 1-deoxy-D-xylulose 5-phosphate  (cytosol)
   Genes: WP_068306846.1

7. 1-deoxy-D-xylulose reductoisomerase, EC 1.1.1.267
   1-deoxy-D-xylulose 5-phosphate + H+ + NADPH => 2-C-methyl-D-erythritol 4-phosphate + NADP+  (cytosol)
   Genes: WP_068306089.1

8. 2-C-methyl-D-erythritol 4-phosphate cytidylyltransferase, EC 2.7.7.60
   2-C-methyl-D-erythritol 4-phosphate + CTP + H+ => 4-(cytidine 5'-diphospho)-2-C-methyl-D-erythritol + Diphosphate  (cytosol)
   Genes: WP_068306182.1

9. 4-(cytidine 5'-diphospho)-2-C-methyl-D-erythritol kinase, EC 2.7.1.148
   4-(cytidine 5'-diphospho)-2-C-methyl-D-erythritol + ATP => 2-phospho-4-(cytidine 5'-diphospho)-2-C-methyl-D-erythritol + ADP + H+  (cytosol)
   Genes: WP_074519511.1

10. 2-C-methyl-D-erythritol 2,4-cyclodiphosphate synthase, EC 4.6.1.12
   2-phospho-4-(cytidine 5'-diphospho)-2-C-methyl-D-erythritol => 2-C-methyl-D-erythritol 2,4-cyclodiphosphate + CMP  (cytosol)
   Genes: WP_068306182.1

11. 2C-methyl-D-erythritol 2,4 cyclodiphosphate dehydratase
   2-C-methyl-D-erythritol 2,4-cyclodiphosphate + NADH => 1-hydroxy-2-methyl-2-(E)-butenyl 4-diphosphate + H2O + NAD+  (cytosol)
   Genes: WP_068307919.1

12. 1-hydroxy-2-methyl-2-(E)-butenyl 4-diphosphate reductase (dmpp), EC 1.17.1.2
   H+ + 1-hydroxy-2-methyl-2-(E)-butenyl 4-diphosphate + NADH => Dimethylallyl diphosphate + H2O + NAD+  (cytosol)
   Genes: WP_068307389.1 or WP_068309026.1

13. Dimethylallyltranstransferase, EC 2.5.1.1
   Dimethylallyl diphosphate + Isopentenyl diphosphate => Geranyl diphosphate + Diphosphate  (cytosol)
   Genes: WP_068304923.1 or WP_068306847.1

14. Geranyltranstransferase, EC 2.5.1.10
   Geranyl diphosphate + Isopentenyl diphosphate => Farnesyl diphosphate + Diphosphate  (cytosol)
   Genes: WP_068304923.1 or WP_068306847.1

15. Heme O synthase, EC 2.5.1.-
   Farnesyl diphosphate + H2O + Protoheme => Heme O + Diphosphate  (cytosol)
   Genes: WP_068307413.1

16. Octaprenyl pyrophosphate synthase, EC 2.5.1.90
   Farnesyl diphosphate + 5 Isopentenyl diphosphate => All-trans-Octaprenyl diphosphate + 5 Diphosphate  (cytosol)
   Genes: WP_068304923.1

17. 1,4-dihydroxy-2-naphthoate octaprenyltransferase
   1,4-Dihydroxy-2-naphthoate + All-trans-Octaprenyl diphosphate => 2-Demethylmenaquinone 8 + CO2 + H+ + Diphosphate  (cytosol)

18. S-adenosylmethione:2-demethylmenaquinone methyltransferase
   2-Demethylmenaquinone 8 + S-Adenosyl-L-methionine => S-Adenosyl-L-homocysteine + H+ + Menaquinone 8  (cytosol)
   Genes: WP_068301647.1 or WP_068309427.1

19. L-aspartate oxidase
   L-Aspartate + Menaquinone 8 => H+ + Iminoaspartate + Menaquinol 8  (cytosol)
   Genes: WP_068308398.1

20. Quinolinate synthase, EC 2.5.1.72
   Dihydroxyacetone phosphate + Iminoaspartate => 2 H2O + Phosphate + Quinolinate  (cytosol)
   Genes: WP_068305262.1

21. Nicotinate-nucleotide diphosphorylase (carboxylating), EC 2.4.2.19
   2 H+ + 5-Phospho-alpha-D-ribose 1-diphosphate + Quinolinate => CO2 + Nicotinate D-ribonucleotide + Diphosphate  (cytosol)
   Genes: WP_068304908.1

22. Hydroxybenzoate octaprenyltransferase, EC 2.5.1.39
   4-Hydroxybenzoate + All-trans-Octaprenyl diphosphate => 3-Octaprenyl-4-hydroxybenzoate + Diphosphate  (cytosol)

23. Octaprenyl-hydroxybenzoate decarboxylase, EC 4.1.1.98
   3-Octaprenyl-4-hydroxybenzoate + H+ => 2-Octaprenylphenol + CO2  (cytosol)
   Genes: WP_068302677.1 or WP_068304095.1 or (WP_068302677.1 and WP_068304095.1)

24. 2-Octaprenylphenol hydroxylase
   2-Octaprenylphenol + 0.5 O2 => 2-Octaprenyl-6-hydroxyphenol  (cytosol)
   Genes: WP_068309247.1

25. Undecaprenyl diphosphate synthase, EC 2.5.1, 2.5.1.31, 2.5.1.
   Farnesyl diphosphate + 8 Isopentenyl diphosphate => 8 Diphosphate + Undecaprenyl diphosphate  (cytosol)
   Genes: WP_068306083.1

26. 1-hydroxy-2-methyl-2-(E)-butenyl 4-diphosphate reductase (ipdp), EC 1.17.1.2
   H+ + 1-hydroxy-2-methyl-2-(E)-butenyl 4-diphosphate + NADH => H2O + Isopentenyl diphosphate + NAD+  (cytosol)
   Genes: WP_068307389.1 or WP_068309026.1

27. Pyridoxine 5'-phosphate synthase
   1-deoxy-D-xylulose 5-phosphate + NAD+ + O-Phospho-4-hydroxy-L-threonine => CO2 + H+ + 2 H2O + NADH + Pyridoxine 5'-phosphate + Phosphate  (cytosol)
   Genes: WP_068306969.1 and WP_082714624.1

28. Pyridoxine 5'-phosphate oxidase, EC 1.4.3.5
   O2 + Pyridoxine 5'-phosphate => Hydrogen peroxide + Pyridoxal 5'-phosphate  (cytosol)
   Genes: WP_082714604.1 or WP_082714642.1

29. Alanine transaminase
   L-Alanine + Pyridoxal 5'-phosphate => Pyridoxamine 5'-phosphate + Pyruvate  (cytosol)

30. Pyridoxamine 5'-phosphate oxidase, EC 1.4.3.5
   H2O + O2 + Pyridoxamine 5'-phosphate => Hydrogen peroxide + Ammonium + Pyridoxal 5'-phosphate  (cytosol)
   Genes: WP_082714604.1 or WP_082714642.1

31. Thiazole phosphate synthesis
   ATP + L-Cysteine + 1-deoxy-D-xylulose 5-phosphate + L-Tyrosine => 4-Methyl-5-(2-phosphoethyl)-thiazole + L-Alanine + AMP + CO2 + H+ + H2O + Diphosphate + 4-Hydroxy-benzyl alcohol  (cytosol)
   Genes: WP_068305912.1

32. Thiamine-phosphate diphosphorylase, EC 2.5.1.3
   2-Methyl-4-amino-5-hydroxymethylpyrimidine diphosphate + 4-Methyl-5-(2-phosphoethyl)-thiazole + H+ => Diphosphate + Thiamin monophosphate  (cytosol)
   Genes: WP_068304952.1

33. Thiamine-phosphate kinase, EC 2.7.4.16
   ATP + Thiamin monophosphate => ADP + Thiamine diphosphate  (cytosol)
   Genes: WP_068305912.1

34. Thiazole phosphate synthesis
   ATP + Dehydroglycine + 1-deoxy-D-xylulose 5-phosphate + H+ + IscS with bound sulfur + NADPH => 4-Methyl-5-(2-phosphoethyl)-thiazole + AMP + CO2 + 2 H2O + IscS sulfur acceptor protein + NADP+ + Diphosphate  (cytosol)

35. ISC Cysteine desulfuration
   L-Cysteine + IscS sulfur acceptor protein => L-Alanine + IscS with bound sulfur  (cytosol)
   Genes: WP_068306499.1 or WP_068306501.1

36. MoaD sulfuration (nadh, assumed)
   IscS with bound sulfur + MoaD Protein with bound AMP + NADH => AMP + IscS sulfur acceptor protein + MoaD Protein with thiocarboxylate + NAD+  (cytosol)
   Genes: WP_068304879.1 and WP_068306499.1

37. Molybdopterin synthase
   Cyclic pyranopterin monophosphate + Cu2+ + 2 MoaD Protein with thiocarboxylate => 5 H+ + 2 MoaD Protein with carboxylate + Molybdopterin  (cytosol)
   Genes: WP_068304876.1 and WP_068304879.1

38. Molybdopterin synthase sulfurylase
   ATP + H+ + MoaD Protein with carboxylate => MoaD Protein with bound AMP + Diphosphate  (cytosol)

39. Molybdopterin adenylyltransferase, EC 2.7.7.75
   ATP + H+ + Molybdopterin => Adenylated molybdopterin + Diphosphate  (cytosol)
   Genes: WP_068305006.1

40. Bis-molybdenum cofactor synthase
   Molybdenum cofactor + Adenylated molybdopterin => AMP + Bis-molybdenum cofactor + Cu2+  (cytosol)
   Genes: WP_068303891.1 or WP_068306118.1

41. Bis-molybdopterin guanine dinucleotide synthase (single GDP)
   Bis-molybdenum cofactor + GTP + H+ => Bis-molybdopterin mono-guanine dinucleotide + Diphosphate  (cytosol)
   Genes: WP_068308191.1

42. Bis-molybdopterin guanine dinucleotide synthase
   Bis-molybdopterin mono-guanine dinucleotide + GTP + H+ => Bis-molybdopterin guanine dinucleotide + Diphosphate  (cytosol)
   Genes: WP_068308191.1

43. Molybdenum cofactor synthase
   2 H+ + Molybdate + Adenylated molybdopterin => AMP + Cu2+ + H2O + Molybdenum cofactor  (cytosol)
   Genes: WP_068303891.1 or WP_068306118.1

44. Gamma-glutamylcysteine synthetase, EC 6.3.2.2
   ATP + L-Cysteine + L-Glutamate => ADP + Gamma-L-Glutamyl-L-cysteine + H+ + Phosphate  (cytosol)

45. Glutathione synthetase, EC 6.3.2.3
   ATP + Gamma-L-Glutamyl-L-cysteine + Glycine => ADP + Reduced glutathione + H+ + Phosphate  (cytosol)
   Genes: WP_068308057.1 or WP_068308715.1

46. Formaldehyde glutathione ligase (spontaneous), EC 4.4.1.22
   Formaldehyde + Reduced glutathione <=> Hydroxymethylglutathione  (cytosol)
   Genes: none (spontaneous)

47. Formaldehyde dehydrogenase, EC 1.1.1, 1.1.1.284
   Hydroxymethylglutathione + NAD+ <=> S-Formylglutathione + H+ + NADH  (cytosol)
   Genes: WP_068305399.1

48. S-Formylglutathione hydralase, EC 3.1.2.12
   S-Formylglutathione + H2O => Formate + Reduced glutathione + H+  (cytosol)
   Genes: WP_068305397.1

49. Glutathione oxidoreductase, EC 1.8.1.7
   Oxidized glutathione + H+ + NADPH <=> 2 Reduced glutathione + NADP+  (cytosol)
   Genes: WP_068304477.1

50. Glutamyl-tRNA synthetase, EC 6.1.1.24
   ATP + L-Glutamate + TRNA (Glu) => AMP + L-Glutamyl-tRNA(Glu) + Diphosphate  (cytosol)
   Genes: WP_068301747.1 or WP_068305878.1 or WP_068307111.1

51. Glutamyl-tRNA reductase, EC 1.2.1.70
   L-Glutamyl-tRNA(Glu) + H+ + NADPH => L-Glutamate 1-semialdehyde + NADP+ + TRNA (Glu)  (cytosol)

52. Glutamate-1-semialdehyde aminotransferase, EC 5.4.3.8
   L-Glutamate 1-semialdehyde <=> 5-Amino-4-oxopentanoate  (cytosol)

53. Porphobilinogen synthase, EC 4.2.1.24
   2 5-Amino-4-oxopentanoate => H+ + 2 H2O + Porphobilinogen  (cytosol)
   Genes: WP_082714601.1

54. Hydroxymethylbilane synthase, EC 4.3.1.8
   H2O + 4 Porphobilinogen => Hydroxymethylbilane + 4 Ammonium  (cytosol)
   Genes: WP_068309079.1

55. Uroporphyrinogen-III synthase, EC 4.2.1.75
   Hydroxymethylbilane => H2O + Uroporphyrinogen III  (cytosol)

56. Uroporphyrinogen methyltransferase, EC 2.1.1.107
   2 S-Adenosyl-L-methionine + Uroporphyrinogen III => 2 S-Adenosyl-L-homocysteine + Dihydrosirohydrochlorin + H+  (cytosol)
   Genes: WP_068302027.1 or WP_068302811.1

57. Sirohydrochlorin dehydrogenase (NAD), EC 1.3.1.76
   Dihydrosirohydrochlorin + NAD+ => H+ + NADH + Sirohydrochlorin  (cytosol)
   Genes: WP_068302027.1 or WP_068302811.1

58. Sirohydrochlorin ferrochelatase, EC 4.99.1.4
   Fe2+ + Sirohydrochlorin => 3 H+ + Siroheme  (cytosol)
   Genes: WP_068302027.1 or WP_068302811.1

59. Uroporphyrinogen decarboxylase (uroporphyrinogen III), EC 4.1.1.37
   4 H+ + Uroporphyrinogen III => 4 CO2 + Coproporphyrinogen III  (cytosol)
   Genes: WP_068308734.1

60. Coproporphyrinogen oxidase (O2 required), EC 1.3.3.3
   Coproporphyrinogen III + 2 H+ + O2 => 2 CO2 + 2 H2O + Protoporphyrinogen IX  (cytosol)
   Genes: WP_068305087.1

61. Protoporphyrinogen oxidase (aerobic), EC 1.3.3.4
   1.5 O2 + Protoporphyrinogen IX => 3 H2O + Protoporphyrin  (cytosol)
   Genes: WP_068305406.1 or WP_068307911.1 or WP_068309381.1

62. Ferrochelatase, EC 4.99.1.1
   Fe2+ + Protoporphyrin => 2 H+ + Protoheme  (cytosol)
   Genes: WP_068301604.1

63. Oxygen Independent coproporphyrinogen-III oxidase, EC 1.3.99.22
   2 S-Adenosyl-L-methionine + Coproporphyrinogen III => 2 CO2 + 2 5'-Deoxyadenosine + 2 L-Methionine + Protoporphyrinogen IX  (cytosol)
   Genes: WP_068304590.1 or WP_068308706.1

64. 5'-deoxyadenosine nuclosidase
   5'-Deoxyadenosine + H2O => 5'-deoxyribose + Adenine  (cytosol)

65. O-Phospho-4-hydroxy-L-threonine:2-oxoglutarate aminotransferase, EC 2.6.1.52
   L-Glutamate + 2-Oxo-3-hydroxy-4-phosphobutanoate <=> 2-Oxoglutarate + O-Phospho-4-hydroxy-L-threonine  (cytosol)

66. 4-Hydroxy-L-threonine synthase, EC 4.2.3.1
   H2O + O-Phospho-4-hydroxy-L-threonine => 4-Hydroxy-L-threonine + Phosphate  (cytosol)
   Genes: WP_068307827.1

67. 4-Hydroxy-L-threonine kinase, EC 2.7.1
   4-Hydroxy-L-threonine + ATP => ADP + H+ + O-Phospho-4-hydroxy-L-threonine  (cytosol)

68. S-adenosylmethione:2-demthylmenaquinole methyltransferase (menaquinone 8), EC 2.1.1.163
   2-Demethylmenaquinol 8 + S-Adenosyl-L-methionine => S-Adenosyl-L-homocysteine + H+ + Menaquinol 8  (cytosol)
   Genes: WP_068309427.1 or WP_082714614.1

69. 4-amino-2-methyl-5-phosphomethylpyrimidine synthetase
   5-amino-1-(5-phospho-D-ribosyl)imidazole + H2O => 4-Amino-2-methyl-5-phosphomethylpyrimidine + 2 Formate + 4 H+  (cytosol)
   Genes: WP_068306948.1

70. Phosphomethylpyrimidine kinase, EC 2.7.4.7
   4-Amino-2-methyl-5-phosphomethylpyrimidine + ATP => 2-Methyl-4-amino-5-hydroxymethylpyrimidine diphosphate + ADP  (cytosol)
   Genes: WP_068304952.1

71. 4-amino-2-methyl-5-phosphomethylpyrimidine synthetase
   5-amino-1-(5-phospho-D-ribosyl)imidazole + H2O + NAD+ => 4-Amino-2-methyl-5-phosphomethylpyrimidine + 2 Formate + 3 H+ + NADH  (cytosol)
   Genes: WP_068306948.1

72. Aspartate 1-decarboxylase, EC 4.1.1.15
   L-Aspartate + H+ => Beta-Alanine + CO2  (cytosol)
   Genes: WP_068307090.1 or WP_068307227.1

73. Pantothenate synthase, EC 6.3.2.1
   Beta-Alanine + ATP + (R)-Pantoate => AMP + H+ + (R)-Pantothenate + Diphosphate  (cytosol)
   Genes: WP_068307029.1

74. Pantothenate kinase, EC 2.7.1.33
   ATP + (R)-Pantothenate => D-4'-Phosphopantothenate + ADP + H+  (cytosol)
   Genes: WP_068306041.1

75. Phosphopantothenate-cysteine ligase, EC 6.3.2.5
   D-4'-Phosphopantothenate + CTP + L-Cysteine => N-((R)-4-Phosphopantothenoyl)-L-cysteine + CMP + H+ + Diphosphate  (cytosol)
   Genes: WP_068309254.1

76. Phosphopantothenoylcysteine decarboxylase, EC 4.1.1.36
   N-((R)-4-Phosphopantothenoyl)-L-cysteine + H+ => CO2 + Pantetheine 4'-phosphate  (cytosol)
   Genes: WP_068309254.1

77. Pantetheine-phosphate adenylyltransferase, EC 2.7.7.3
   ATP + H+ + Pantetheine 4'-phosphate => Dephospho-CoA + Diphosphate  (cytosol)
   Genes: WP_082714669.1

78. Dephospho-CoA kinase, EC 2.7.1.24
   ATP + Dephospho-CoA => ADP + CoA + H+  (cytosol)
   Genes: WP_068304957.1 or WP_068309389.1

79. L-aspartate oxidase
   L-Aspartate + Ubiquinone-8 => H+ + Iminoaspartate + Ubiquinol-8  (cytosol)
   Genes: WP_068308398.1

80. L-aspartate oxidase, EC 1.5.99
   L-Aspartate + Fumarate => H+ + Iminoaspartate + Succinate  (cytosol)
   Genes: WP_068308398.1

81. L-aspartate oxidase, EC 1.4.3.16
   L-Aspartate + O2 => H+ + Hydrogen peroxide + Iminoaspartate  (cytosol)
   Genes: WP_068308398.1

82. Biotin synthase (ala-L producing)
   L-Cysteine + Dethiobiotin => L-Alanine + Biotin + 2 H+  (cytosol)
   Genes: WP_068300960.1

83. Biotin synthase, EC 2.8.1.6
   Dethiobiotin + 2 Sulfur <=> Biotin + Hydrogen sulfide  (cytosol)

84. Biotin synthase, EC 2.8.1.6
   S-Adenosyl-L-methionine + Dethiobiotin + Sulfur => Biotin + 5'-Deoxyadenosine + H+ + L-Methionine  (cytosol)
   Genes: WP_068300960.1

85. Cyclic pyranopterin monophosphate synthase, EC 4.1.99.18
   GTP + H2O => Cyclic pyranopterin monophosphate + Diphosphate  (cytosol)
   Genes: WP_068304650.1 and WP_068306121.1

86. 3,4-Dihydroxy-2-butanone-4-phosphate synthase, EC 4.1.99.12
   D-Ribulose 5-phosphate => 3,4-dihydroxy-2-butanone 4-phosphate + Formate + H+  (cytosol)
   Genes: WP_068304451.1 or WP_068305902.1 or WP_068309394.1

87. Riboflavin synthase, EC 2.5.1.78
   4-(1-D-Ribitylamino)-5-aminouracil + 3,4-dihydroxy-2-butanone 4-phosphate => 6,7-Dimethyl-8-(1-D-ribityl)lumazine + 2 H2O + Phosphate  (cytosol)
   Genes: WP_068305903.1

88. Riboflavin synthase, EC 2.5.1.9
   2 6,7-Dimethyl-8-(1-D-ribityl)lumazine => 4-(1-D-Ribitylamino)-5-aminouracil + Riboflavin  (cytosol)
   Genes: WP_068305903.1

89. Riboflavin kinase, EC 2.7.1.26
   ATP + Riboflavin => ADP + FMN + H+  (cytosol)
   Genes: WP_068301915.1

90. FMN adenylyltransferase, EC 2.7.7.2
   ATP + FMN + H+ => FAD + Diphosphate  (cytosol)
   Genes: WP_068301915.1

91. FMN reductase, EC 1.5.1.42
   FMN + H+ + NADH => Reduced FMN + NAD+  (cytosol)
   Genes: WP_068307360.1

92. 1,4-dihydroxy-2-napthoyl-CoA synthase
   H+ + O-Succinylbenzoyl-CoA => 1,4-dihydroxy-2-napthoyl-CoA + H2O  (cytosol)

93. 1,4-dihydroxy-2-napthoyl-CoA thioesterase
   1,4-dihydroxy-2-napthoyl-CoA + H2O => CoA + 1,4-Dihydroxy-2-naphthoate + H+  (cytosol)
   Genes: WP_068302943.1

94. Erythrose 4-phosphate dehydrogenase, EC 1.2.1.72
   D-Erythrose 4-phosphate + H2O + NAD+ <=> 4-Phospho-D-erythronate + 2 H+ + NADH  (cytosol)
   Genes: WP_068304147.1

95. Erythronate 4-phosphate (4per) dehydrogenase, EC 1.1.1.290
   4-Phospho-D-erythronate + NAD+ <=> H+ + NADH + 2-Oxo-3-hydroxy-4-phosphobutanoate  (cytosol)

96. GDP diphosphokinase, EC 2.7.6.5
   ATP + GDP => AMP + H+ + Guanosine 3',5'-bis(diphosphate)  (cytosol)
   Genes: WP_068306972.1

97. Guanosine-3',5'-bis(diphosphate) 3'-diphosphatase, EC 3.1.7.2
   H2O + Guanosine 3',5'-bis(diphosphate) => GDP + Diphosphate  (cytosol)
   Genes: WP_068306972.1

98. Glutathione hydralase (periplasmic), EC 3.4.19, 3.4.19.13
   Reduced glutathione + H2O => Cys-Gly + L-Glutamate  (periplasm)
   Genes: WP_068302636.1

99. GTP cyclohydrolase I, EC 3.5.4.16
   GTP + H2O => 2-Amino-4-hydroxy-6-(erythro-1,2,3-trihydroxypropyl)dihydropteridine triphosphate + Formate + H+  (cytosol)
   Genes: WP_068302089.1 or WP_068305532.1

100. Dihydroneopterin triphosphate pyrophosphatase, EC 3.6.1.67
   2-Amino-4-hydroxy-6-(erythro-1,2,3-trihydroxypropyl)dihydropteridine triphosphate + H2O => Dihydroneopterin monophosphate + H+ + Diphosphate  (cytosol)
   Genes: WP_068304060.1 or WP_068309330.1 or WP_068309337.1 or WP_082714538.1

101. Dihydroneopterin monophosphate dephosphorylase, EC 3.6.1.-
   Dihydroneopterin monophosphate + H2O => Dihydroneopterin + Phosphate  (cytosol)
   Genes: WP_068304060.1 or WP_068308459.1 or WP_068309337.1 or WP_082714538.1

102. Dihydroneopterin aldolase reversible, EC 4.1.2.25
   Dihydroneopterin <=> 6-hydroxymethyl dihydropterin + Glycolaldehyde  (cytosol)
   Genes: WP_068146888.1 or WP_068304888.1

103. 6-hydroxymethyl-dihydropterin pyrophosphokinase, EC 2.7.6.3
   6-hydroxymethyl dihydropterin + ATP => 6-hydroxymethyl-dihydropterin pyrophosphate + AMP + H+  (cytosol)
   Genes: WP_082714651.1

104. GTP cyclohydrolase II (25drapp), EC 3.5.4.25
   GTP + 3 H2O => 2,5-Diamino-6-(ribosylamino)-4-(3H)-pyrimidinone 5'-phosphate + Formate + 2 H+ + Diphosphate  (cytosol)
   Genes: WP_068305902.1 or WP_068309394.1

105. Diaminohydroxyphosphoribosylaminopryrimidine deaminase (25drapp), EC 3.5.4.26
   2,5-Diamino-6-(ribosylamino)-4-(3H)-pyrimidinone 5'-phosphate + H+ + H2O => 5-Amino-6-(5'-phosphoribosylamino)uracil + Ammonium  (cytosol)
   Genes: WP_068307102.1

106. 5-amino-6-(5-phosphoribosylamino)uracil reductase, EC 1.1.1.193
   5-Amino-6-(5'-phosphoribosylamino)uracil + H+ + NADPH => 5-Amino-6-(5'-phosphoribitylamino)uracil + NADP+  (cytosol)
   Genes: WP_068307102.1

107. Pyrimidine phosphatase, EC 3.1.3.-
   5-Amino-6-(5'-phosphoribitylamino)uracil + H2O => 4-(1-D-Ribitylamino)-5-aminouracil + Phosphate  (cytosol)

108. GTP diphosphokinase, EC 2.7.6.5
   ATP + GTP => AMP + Guanosine 3'-diphosphate 5'-triphosphate + H+  (cytosol)
   Genes: WP_068306972.1

109. Guanosine 3'-diphosphate 5'-triphosphate 3'-diphosphatase, EC 3.1.7.2
   Guanosine 3'-diphosphate 5'-triphosphate + H2O => GTP + Diphosphate  (cytosol)

110. Hydroxymethylpyrimidine kinase (ATP), EC 2.7.1.49
   4-Amino-5-hydroxymethyl-2-methylpyrimidine + ATP => 4-Amino-2-methyl-5-phosphomethylpyrimidine + ADP + H+  (cytosol)
   Genes: WP_068304952.1

111. Lipoyl(octanoyl) transferase
   H+ + Octanoyl-ACP (n-C8:0ACP) => Acyl carrier protein + Octanoate (protein bound)  (cytosol)
   Genes: WP_082714659.1

112. Lipoate synthase
   [4Fe-4S] iron-sulfur cluster + 2 S-Adenosyl-L-methionine + H+ + NAD+ + Octanoate (protein bound) => [2Fe-2S] iron-sulfur cluster + 2 5'-Deoxyadenosine + 2 Fe2+ + Lipoate (protein bound) + 2 L-Methionine + NADH  (cytosol)
   Genes: WP_068306173.1

113. Biotin synthase
   [2Fe-2S] iron-sulfur cluster + S-Adenosyl-L-methionine + Dethiobiotin => [2Fe-1S] desulfurated iron-sulfur cluster + Biotin + 5'-Deoxyadenosine + H+ + L-Methionine  (cytosol)
   Genes: WP_068300960.1

114. SUF [2Fe-2S] regeneration
   [2Fe-1S] desulfurated iron-sulfur cluster + ATP + H2O + SufBCD scaffold complex + SufSE with bound sulfur => ADP + 5 H+ + Phosphate + SufBCD with bound [2Fe-2S] cluster + SufSE sulfur acceptor complex  (cytosol)
   Genes: (WP_068301147.1 and WP_068306862.1 and WP_068309094.1 and WP_068309096.1 and WP_068309098.1) or (WP_068301147.1 and WP_068309092.1 and WP_068309094.1 and WP_068309096.1 and WP_068309098.1)

115. SUF [2Fe-2S] Synthesis II
   ATP + FADH2 + 2 Fe2+ + H2O + SufBCD with bound [2Fe-2S] cluster + 2 SufSE with bound sulfur => ADP + FAD + 7 H+ + Phosphate + SufBCD with two bound [2Fe-2S] clusters + 2 SufSE sulfur acceptor complex  (cytosol)

116. SUF [4Fe-4S] Reduction
   FADH2 + 2 H+ + SufBCD with two bound [2Fe-2S] clusters => FAD + SufBCD with bound [4Fe-4S] cluster  (cytosol)
   Genes: WP_068309094.1 and WP_068309096.1 and WP_068309098.1

117. SUF [4Fe-4S] Transfer
   4 H+ + SufBCD with bound [4Fe-4S] cluster => [4Fe-4S] iron-sulfur cluster + SufBCD scaffold complex  (cytosol)

118. Iron-sulfur cluster damage (peroxide, spontaneous)
   2 [4Fe-4S] iron-sulfur cluster + 2 H+ + Hydrogen peroxide => 2 [3Fe-4S] damaged iron-sulfur cluster + 2 Fe3+ + 2 H2O  (cytosol)
   Genes: none (spontaneous)

119. Iron-sulfur cluster repair
   [3Fe-4S] damaged iron-sulfur cluster + Fe2+ => [4Fe-4S] iron-sulfur cluster  (cytosol)
   Genes: WP_068302774.1

120. SUF Cysteine desulfuration
   L-Cysteine + SufSE sulfur acceptor complex => L-Alanine + SufSE with bound sulfur  (cytosol)
   Genes: (WP_068301147.1 and WP_068306862.1) or (WP_068301147.1 and WP_068309092.1)

121. 3-methyl-2-oxobutanoate hydroxymethyltransferase, EC 2.1.2.11
   3-Methyl-2-oxobutanoate + H2O + 5,10-Methylenetetrahydrofolate => 2-Dehydropantoate + 5,6,7,8-Tetrahydrofolate  (cytosol)
   Genes: WP_068306422.1

122. 2-dehydropantoate 2-reductase, EC 1.1.1.169
   2-Dehydropantoate + H+ + NADPH => NADP+ + (R)-Pantoate  (cytosol)
   Genes: WP_068307178.1

123. NAD diphosphatase, EC 3.6.1.9
   H2O + NAD+ => AMP + 2 H+ + NMN  (cytosol)
   Genes: WP_068301548.1 or WP_068305120.1

124. NAD kinase, EC 2.7.1.23
   ATP + NAD+ => ADP + H+ + NADP+  (cytosol)
   Genes: WP_068305421.1

125. NAD synthase (nh3), EC 6.3.1.5
   ATP + Deamino-NAD+ + Ammonium => AMP + H+ + NAD+ + Diphosphate  (cytosol)
   Genes: WP_068305876.1

126. Nicotinamidase, EC 3.5.1.19
   H2O + Nicotinamide => Nicotinate + Ammonium  (cytosol)
   Genes: WP_082714512.1

127. Ribosylnicotinamide kinase, EC 2.7.1.22
   ATP + N Ribosylnicotinamide C11H15N2O5 => ADP + H+ + NMN  (cytosol)
   Genes: WP_068307575.1

128. Tyrosine lyase, EC 4.1.99.19
   S-Adenosyl-L-methionine + NADPH + L-Tyrosine => P-Cresol + 5'-Deoxyadenosine + Dehydroglycine + H+ + L-Methionine + NADP+  (cytosol)
   Genes: WP_068307119.1